Cell cycle organisation > organellar DNA replication > RNA primer removal > mitochondrial RNA exonuclease
Allium sativum, MapMan bin assignment (PLAZA 5.0)

Identifier: 13.5.6.2
Parent bin: Cell cycle organisation > organellar DNA replication > RNA primer removal

Genes assigned to this bin (1):
- Asa8G01265
